Organism: Malus domestica
Source: MapMan bin assignment (PLAZA 5.0)

Genes assigned to this bin (17):
MD01G1214700 MD05G1198300 MD05G1198000 MD06G1004700 MD07G1284400 MD10G1184700 MD08G1166800 MD02G1278200 MD07G1046300 MD13G1213500 MD07G1237100 MD02G1278300 MD16G1217400 MD01G1170200 MD05G1198100 MD11G1038200 MD13G1213400

MapMan bin: Nutrient uptake > phosphorus assimilation > phosphate uptake > phosphate transporter (PHT1)
Identifier: 25.3.2.1
Parent bin: Nutrient uptake > phosphorus assimilation > phosphate uptake
